Organism: Mus musculus (translated from human by orthology)
Modification: phosphorylation

Substrates and sites (the sources may list a subunit or partner of the modifying enzyme):
- Esr1: Ser122 [SIGNOR; PMID 10949034]
- Nr5a1: Ser203 [SIGNOR; PMID 17901130]
- Polr2a: Ser1619 [SIGNOR; PMID 14662762, 24746699]; Ser1864 [SIGNOR; PMID 14662762, 24746699]; Ser1871 [SIGNOR; PMID 14662762, 24746699]; Ser1882 [SIGNOR; PMID 14662762, 24746699]; Ser1892 [SIGNOR; PMID 14662762, 24746699]; Ser1899 [SIGNOR; PMID 14662762, 24746699]; Ser1913 [SIGNOR; PMID 14662762, 24746699]; Ser1920 [SIGNOR; PMID 14662762, 24746699]; Ser1927 [SIGNOR; PMID 14662762, 24746699]; Ser1934 [SIGNOR; PMID 14662762, 24746699]; Ser1951 [SIGNOR; PMID 14662762, 24746699]
- Rara: Ser77 [RLIMS-P, SIGNOR; PMID 11955452, 16275922, 9230306]

Enzyme: Gtf2h2